A KEGG organism pathway
Organism: Orrella marina (Prokaryotes > Bacteria > Betaproteobacteria > Orrella)
The steps and any description are KEGG's general ones. This genome's genes are matched to them by orthology.

Reaction sequence 1
(1) GTP => Formamidopyrimidine nucleoside triphosphate. GTP + H2O <=> Formamidopyrimidine nucleoside triphosphate (R00428, EC 3.5.4.16). Catalysed by GTP cyclohydrolase IA: DBV39_08975.
(2) Formamidopyrimidine nucleoside triphosphate => 2,5-Diaminopyrimidine nucleoside triphosphate. Formamidopyrimidine nucleoside triphosphate + H2O <=> 2,5-Diaminopyrimidine nucleoside triphosphate + Formate (R05046, EC 3.5.4.16). Catalysed by GTP cyclohydrolase IA: DBV39_08975.
(3) 2,5-Diaminopyrimidine nucleoside triphosphate <=> 2,5-Diamino-6-(5'-triphosphoryl-3',4'-trihydroxy-2'-oxopentyl)-amino-4-oxopyrimidine (R05048, EC 3.5.4.16). Catalysed by GTP cyclohydrolase IA: DBV39_08975.
(4) 2,5-Diamino-6-(5'-triphosphoryl-3',4'-trihydroxy-2'-oxopentyl)-amino-4-oxopyrimidine => 7,8-Dihydroneopterin 3'-triphosphate. 7,8-Dihydroneopterin 3'-triphosphate + H2O <=> 2,5-Diamino-6-(5'-triphosphoryl-3',4'-trihydroxy-2'-oxopentyl)-amino-4-oxopyrimidine (R04639, EC 3.5.4.16). Catalysed by GTP cyclohydrolase IA: DBV39_08975.
(5) 7,8-Dihydroneopterin 3'-triphosphate => 6-Carboxy-5,6,7,8-tetrahydropterin. 7,8-Dihydroneopterin 3'-triphosphate + H2O <=> 6-Carboxy-5,6,7,8-tetrahydropterin + Acetaldehyde + Triphosphate (R09959, EC 4.1.2.50). Catalysed by 6-pyruvoyltetrahydropterin/6-carboxytetrahydropterin synthase: DBV39_06605.
(6) 6-Carboxy-5,6,7,8-tetrahydropterin => 7-Carboxy-7-carbaguanine. 6-Carboxy-5,6,7,8-tetrahydropterin <=> 7-Carboxy-7-carbaguanine + Ammonia (R10002, EC 4.3.99.3). Catalysed by 7-carboxy-7-deazaguanine synthase: queE (DBV39_06610).
(7) 7-Carboxy-7-carbaguanine => 7-Cyano-7-carbaguanine. 2 ATP + Ammonia + 7-Carboxy-7-carbaguanine <=> 2 AMP + 2 Diphosphate + 7-Cyano-7-carbaguanine (R09978, EC 6.3.4.20). Catalysed by 7-cyano-7-deazaguanine synthase: queC (DBV39_06600).
(8) 7-Cyano-7-carbaguanine => 7-Aminomethyl-7-carbaguanine. 7-Aminomethyl-7-carbaguanine + 2 NADP+ <=> 7-Cyano-7-carbaguanine + 2 NADPH + 2 H+ (R07605, EC 1.7.1.13). Catalysed by 7-cyano-7-deazaguanine reductase: queF (DBV39_07330).

Reaction sequence 2
(1) GTP => (8S)-3',8-Cyclo-7,8-dihydroguanosine 5'-triphosphate. GTP + S-Adenosyl-L-methionine + Reduced acceptor <=> (8S)-3',8-Cyclo-7,8-dihydroguanosine 5'-triphosphate + 5'-Deoxyadenosine + L-Methionine + Acceptor (R09394, EC 4.1.99.22). Catalysed by GTP 3',8-cyclase: moaA (DBV39_10625), moaA (DBV39_17430).
(2) (8S)-3',8-Cyclo-7,8-dihydroguanosine 5'-triphosphate => Precursor Z. (8S)-3',8-Cyclo-7,8-dihydroguanosine 5'-triphosphate + H2O <=> Precursor Z + Diphosphate (R11372, EC 4.6.1.17). Catalysed by cyclic pyranopterin monophosphate synthase: moaC (DBV39_10645).
(3) Precursor Z => Molybdopterin. Precursor Z + 2 Thiocarboxy-[sulfur-carrier protein] <=> Molybdopterin + 2 Sulfur-carrier protein (R09395, EC 2.8.1.12). Catalysed by molybdopterin synthase catalytic subunit: DBV39_10640, DBV39_17465.
(4) Molybdopterin => Adenylated molybdopterin. ATP + Molybdopterin <=> Diphosphate + Adenylated molybdopterin (R09726, EC 2.7.7.75). Catalysed by molybdopterin adenylyltransferase: DBV39_08090.
(5) Adenylated molybdopterin => Molybdoenzyme molybdenum cofactor. Adenylated molybdopterin + Molybdate <=> Molybdoenzyme molybdenum cofactor + AMP + H2O (R09735, EC 2.10.1.1). Catalysed by molybdopterin molybdotransferase: DBV39_10630, DBV39_17455.

Reaction sequence 3 (genes listed for only part of it)
(1) GTP => Formamidopyrimidine nucleoside triphosphate. Reaction R00428 (DBV39_08975), as in step 1 of reaction sequence 1.
(2) Formamidopyrimidine nucleoside triphosphate => 2,5-Diaminopyrimidine nucleoside triphosphate. Reaction R05046 (DBV39_08975), as in step 2 of reaction sequence 1.
(3) 2,5-Diaminopyrimidine nucleoside triphosphate => 2,5-Diamino-6-(5'-triphosphoryl-3',4'-trihydroxy-2'-oxopentyl)-amino-4-oxopyrimidine. Reaction R05048 (DBV39_08975), as in step 3 of reaction sequence 1.
(4) 2,5-Diamino-6-(5'-triphosphoryl-3',4'-trihydroxy-2'-oxopentyl)-amino-4-oxopyrimidine => 7,8-Dihydroneopterin 3'-triphosphate. Reaction R04639 (DBV39_08975), as in step 4 of reaction sequence 1.
(5) 7,8-Dihydroneopterin 3'-triphosphate => Dihydroneopterin phosphate. Reaction R04638. No gene is listed for this step.
(6) Dihydroneopterin phosphate => 7,8-Dihydroneopterin. Reaction R04621. No gene is listed for this step.
(7) 7,8-Dihydroneopterin => 6-(Hydroxymethyl)-7,8-dihydropterin. 7,8-Dihydroneopterin <=> Glycolaldehyde + 6-(Hydroxymethyl)-7,8-dihydropterin (R03504, EC 4.1.2.25). Catalysed by 7,8-dihydroneopterin aldolase/epimerase/oxygenase: DBV39_16375.
(8) 6-(Hydroxymethyl)-7,8-dihydropterin => 6-Hydroxymethyl-7,8-dihydropterin diphosphate. ATP + 6-(Hydroxymethyl)-7,8-dihydropterin <=> AMP + 6-Hydroxymethyl-7,8-dihydropterin diphosphate (R03503, EC 2.7.6.3). Catalysed by 2-amino-4-hydroxy-6-hydroxymethyldihydropteridine diphosphokinase: folK (DBV39_17800).
(9) From the product of step 7: 6-(Hydroxymethyl)-7,8-dihydropterin => Dihydropteroate. 6-(Hydroxymethyl)-7,8-dihydropterin + 4-Aminobenzoate <=> Dihydropteroate + H2O (R03066, EC 2.5.1.15). Catalysed by dihydropteroate synthase: folP (DBV39_17965).
(10) From the product of step 8: 6-Hydroxymethyl-7,8-dihydropterin diphosphate => Dihydropteroate. 6-Hydroxymethyl-7,8-dihydropterin diphosphate + 4-Aminobenzoate <=> Diphosphate + Dihydropteroate (R03067, EC 2.5.1.15). Catalysed by dihydropteroate synthase: folP.
(11) Dihydropteroate => Dihydrofolate. ATP + Dihydropteroate + L-Glutamate <=> ADP + Orthophosphate + Dihydrofolate (R02237, EC 6.3.2.12, 6.3.2.17). Catalysed by dihydrofolate synthase / folylpolyglutamate synthase: DBV39_05260.
(12) Dihydrofolate <=> Tetrahydrofolate. Tetrahydrofolate + NAD+ <=> Dihydrofolate + NADH + H+ (R00936, EC 1.5.1.3). Catalysed by dihydrofolate reductase: DBV39_12285. Alternatively: Tetrahydrofolate + NADP+ <=> Dihydrofolate + NADPH + H+ (R00939, EC 1.5.1.3). Catalysed by dihydrofolate reductase: DBV39_12285.

Further reactions
- GTP => 2,5-Diamino-6-(5-phospho-D-ribosylamino)pyrimidin-4(3H)-one. GTP + 4 H2O <=> Formate + 2,5-Diamino-6-(5-phospho-D-ribosylamino)pyrimidin-4(3H)-one + 2 Orthophosphate (R00425, EC 3.5.4.25). Catalysed by GTP cyclohydrolase II: ribA (DBV39_12140); 3,4-dihydroxy 2-butanone 4-phosphate synthase / GTP cyclohydrolase II: ribB (DBV39_12055).
- 7,8-Dihydroneopterin 3'-triphosphate => 6-Pyruvoyltetrahydropterin. 7,8-Dihydroneopterin 3'-triphosphate <=> 6-Pyruvoyltetrahydropterin + Triphosphate (R04286, EC 4.2.3.12). Catalysed by 6-pyruvoyltetrahydropterin/6-carboxytetrahydropterin synthase: DBV39_06605.
- 7,8-Dihydroneopterin => 7,8-Dihydroxanthopterin. 7,8-Dihydroneopterin + Oxygen <=> 7,8-Dihydroxanthopterin + Formate + Glycolaldehyde (R11037, EC 1.13.11.81). Catalysed by 7,8-dihydroneopterin aldolase/epimerase/oxygenase: DBV39_16375.
- 7,8-Dihydroneopterin <=> 7,8-Dihydromonapterin (R11073, EC 5.1.99.8). Catalysed by 7,8-dihydroneopterin aldolase/epimerase/oxygenase: DBV39_16375.
- Dihydrofolate <=> Folate. Dihydrofolate + NAD+ <=> Folate + NADH + H+ (R02235, EC 1.5.1.3). Catalysed by dihydrofolate reductase: DBV39_12285.
- Folate => Tetrahydrofolate. Tetrahydrofolate + 2 NAD+ <=> Folate + 2 NADH + 2 H+ (R00937, EC 1.5.1.3). Catalysed by dihydrofolate reductase: DBV39_12285.
- Tetrahydrofolate <=> THF-L-glutamate. ATP + Tetrahydrofolate + L-Glutamate <=> ADP + Orthophosphate + THF-L-glutamate (R00942, EC 6.3.2.17). Catalysed by dihydrofolate synthase / folylpolyglutamate synthase: DBV39_05260.
- Folate => Tetrahydrofolate. Tetrahydrofolate + 2 NADP+ <=> Folate + 2 NADPH + 2 H+ (R00940, EC 1.5.1.3). Catalysed by dihydrofolate reductase: DBV39_12285.
- Dihydrofolate <=> Folate. Dihydrofolate + NADP+ <=> Folate + NADPH + H+ (R02236, EC 1.5.1.3). Catalysed by dihydrofolate reductase: DBV39_12285.
- 4a-Hydroxytetrahydrobiopterin => Dihydrobiopterin. 4a-Hydroxytetrahydrobiopterin <=> Dihydrobiopterin + H2O (R04734, EC 4.2.1.96). Catalysed by 4a-hydroxytetrahydrobiopterin dehydratase: DBV39_08960.
- 7,8-Dihydrobiopterin => Tetrahydrobiopterin. Tetrahydrobiopterin + NADP+ <=> 7,8-Dihydrobiopterin + NADPH + H+ (R11765, EC 1.5.1.3). Catalysed by dihydrofolate reductase: DBV39_12285.
- Molybdoenzyme molybdenum cofactor => Guanylyl molybdenum cofactor. Molybdoenzyme molybdenum cofactor + GTP <=> Guanylyl molybdenum cofactor + Diphosphate (R11581, EC 2.7.7.77). Catalysed by molybdenum cofactor guanylyltransferase: mobA (DBV39_17470).
- Molybdoenzyme molybdenum cofactor => Cytidylyl molybdenum cofactor. Molybdoenzyme molybdenum cofactor + CTP <=> Cytidylyl molybdenum cofactor + Diphosphate (R11582, EC 2.7.7.76). Catalysed by molybdenum cofactor cytidylyltransferase: DBV39_13130.
- Chorismate => 4-Amino-4-deoxychorismate. Chorismate + L-Glutamine <=> 4-Amino-4-deoxychorismate + L-Glutamate (R01716, EC 2.6.1.85). Catalysed by para-aminobenzoate synthetase component I: pabB (DBV39_18100).
- 4-Amino-4-deoxychorismate => 4-Aminobenzoate. 4-Amino-4-deoxychorismate <=> 4-Aminobenzoate + Pyruvate (R05553, EC 4.1.3.38). Catalysed by 4-amino-4-deoxychorismate lyase: DBV39_18095.
- THF-polyglutamate <=> THF-polyglutamate. ATP + THF-polyglutamate(n) + L-Glutamate <=> ADP + Orthophosphate + THF-polyglutamate(n+1) (R04241, EC 6.3.2.17). Catalysed by dihydrofolate synthase / folylpolyglutamate synthase: DBV39_05260.

This pathway is Folate biosynthesis - Orrella marina.
KEGG pathway boz00790
Class: Metabolism > Metabolism of cofactors and vitamins

Modules complete in this genome
- Molybdenum cofactor biosynthesis, GTP => molybdenum cofactor (M00880)
- PreQ1 biosynthesis, GTP => 7-Aminomethyl-7-deazaguanine (M00988)
